Pathway: O-Antigen nucleotide sugar biosynthesis - Ectopseudomonas oleovorans
KEGG pathway ppse00541
Organism: Ectopseudomonas oleovorans (Prokaryotes > Bacteria > other Gammaproteobacteria > Ectopseudomonas)
Genes are placed on KEGG's reference pathway by orthology. The organism may not use every step.
Class: Metabolism > Glycan biosynthesis and metabolism

dTDP-L-Rha biosynthesis, Glc-1P => dTDP-L-Rha (module M00793, complete in this genome):
1. D-Glucose 1-phosphate => dTDP-glucose. dTTP + D-Glucose 1-phosphate <=> Diphosphate + dTDP-glucose (R02328, EC 2.7.7.24). Catalysed by glucose-1-phosphate thymidylyltransferase: rfbA (BN5_4136).
2. dTDP-glucose => dTDP-4-oxo-6-deoxy-D-glucose. dTDP-glucose <=> dTDP-4-oxo-6-deoxy-D-glucose + H2O (R06513, EC 4.2.1.46). Catalysed by dTDP-glucose 4,6-dehydratase: rffG (BN5_4135).
3. dTDP-4-oxo-6-deoxy-D-glucose <=> dTDP-4-dehydro-beta-L-rhamnose (R06514, EC 5.1.3.13). Catalysed by dTDP-4-dehydrorhamnose 3,5-epimerase: rfbC (BN5_4137).
4. dTDP-4-dehydro-beta-L-rhamnose => dTDP-L-rhamnose. dTDP-L-rhamnose + NADP+ <=> dTDP-4-dehydro-beta-L-rhamnose + NADPH + H+ (R02777, EC 1.1.1.133). Catalysed by dTDP-4-dehydrorhamnose reductase: BN5_3664, rfbD (BN5_4138).

UDP-ManNAcA biosynthesis, UDP-GlcNAc => UDP-ManNAcA (module M01014, complete in this genome):
1. UDP-N-acetyl-alpha-D-glucosamine <=> UDP-N-acetyl-D-mannosamine (R00420, EC 5.1.3.14). Catalysed by UDP-N-acetylglucosamine 2-epimerase (non-hydrolysing): wecB (BN5_1685).
2. UDP-N-acetyl-D-mannosamine => UDP-N-acetyl-D-mannosaminouronate. UDP-N-acetyl-D-mannosamine + 2 NAD+ + H2O <=> UDP-N-acetyl-D-mannosaminouronate + 2 NADH + 2 H+ (R03317, EC 1.1.1.336). Catalysed by UDP-N-acetyl-D-mannosaminuronic acid dehydrogenase: wecC (BN5_1686).

Further reactions:
  UDP-N-acetyl-alpha-D-glucosamine => UDP-2-acetamido-4-dehydro-2,6-dideoxyglucose. UDP-N-acetyl-alpha-D-glucosamine <=> UDP-2-acetamido-4-dehydro-2,6-dideoxyglucose + H2O (R10266, EC 4.2.1.135). Catalysed by UDP-N-acetylglucosamine 4,6-dehydratase: wbpM (BN5_1706).
  UDP-glucose => UDP-glucuronate. UDP-glucose + H2O + 2 NAD+ <=> UDP-glucuronate + 2 NADH + 2 H+ (R00286, EC 1.1.1.22). Catalysed by UDPglucose 6-dehydrogenase: ugd (BN5_2060).
  CDP-4-dehydro-6-deoxy-D-glucose => CDP-4-dehydro-3,6-dideoxy-D-glucose. CDP-4-dehydro-3,6-dideoxy-D-glucose + NAD+ + H2O <=> CDP-4-dehydro-6-deoxy-D-glucose + NADH + H+ (R03391, EC 1.17.1.1). Catalysed by CDP-4-dehydro-6-deoxyglucose reductase, E3: ubiB1 (BN5_0232).
  CDP-4-dehydro-6-deoxy-D-glucose => CDP-4-dehydro-3,6-dideoxy-D-glucose. CDP-4-dehydro-3,6-dideoxy-D-glucose + NADP+ + H2O <=> CDP-4-dehydro-6-deoxy-D-glucose + NADPH + H+ (R03392, EC 1.17.1.1). Catalysed by CDP-4-dehydro-6-deoxyglucose reductase, E3: ubiB1.
  D-Mannose 1-phosphate <=> GDP-mannose. GTP + D-Mannose 1-phosphate <=> Diphosphate + GDP-mannose (R00885, EC 2.7.7.13). Catalysed by mannose-1-phosphate guanylyltransferase / mannose-6-phosphate isomerase: manC (BN5_4133).
  D-Glucose 1-phosphate <=> UDP-glucose. UTP + D-Glucose 1-phosphate <=> Diphosphate + UDP-glucose (R00289, EC 2.7.7.9). Catalysed by UTP--glucose-1-phosphate uridylyltransferase: galU1 (BN5_2061), galU3 (BN5_2066).
  N-Acetyl-alpha-D-glucosamine 1-phosphate => UDP-N-acetyl-alpha-D-glucosamine. UTP + N-Acetyl-alpha-D-glucosamine 1-phosphate <=> Diphosphate + UDP-N-acetyl-alpha-D-glucosamine (R00416, EC 2.7.7.23). Catalysed by bifunctional UDP-N-acetylglucosamine pyrophosphorylase / glucosamine-1-phosphate N-acetyltransferase: glmU (BN5_4495).

Other genes on the map:
  BN5_3663: NAD-dependent epimerase/dehydratase [K01784; EC 5.1.3.2]
  BN5_0050: NAD-dependent epimerase/dehydratase [K01784; EC 5.1.3.2]

Modules complete in this genome:
  CMP-KDO biosynthesis, ribulose-5P => CMP-KDO (M00063)
  dTDP-L-Rha biosynthesis, Glc-1P => dTDP-L-Rha (M00793)
  UDP-ManNAcA biosynthesis, UDP-GlcNAc => UDP-ManNAcA (M01014)
